Pathway: Carbon fixation pathways in prokaryotes - Orrella daihaiensis
KEGG pathway odh00720
Organism: Orrella daihaiensis (Prokaryotes > Bacteria > Betaproteobacteria > Orrella)
The steps and any description are KEGG's general ones. This genome's genes are matched to them by orthology.
Only part of this genome's gene assignments is listed here.
Class: Metabolism > Energy metabolism

Carbon fixation is an important pathway for autotrophs living in various environments. Plants and cyanobacteria fix CO2 as organic compounds using solar energy mainly by the reductive pentose phosphate cycle (also called Calvin cycle, Calvin-Benson cycle, or Calvin-Benson-Bassham cycle). There are, at least, five additional carbon fixation pathways known to exist in autotrophic bacteria and archaea, which differ in reducing compounds, energy source, and oxygen sensitivity of enzymes. (i) The reductive citric acid cycle (Arnon-Buchanan cycle) is found in microaerophiles and anaerobes, such as green sulfur bacteria. In one complete turn of this cycle, four molecules of CO2 are fixed by the enzymes that are sensitive to oxygen, resulting in the production of one molecule of oxaloacetate, which is itself an intermediate of the cycle. (ii) The reductive acetyl-CoA pathway (Wood-Ljungdahl pathway) is found in strictly anaerobic bacteria and archaea (Proteobacteria, Planctomycetes, Spirochaetes, and Euryarchaeota), some of which are methane-forming. A bifunctional enzyme, carbon monoxide dehydrogenase/acetyl-CoA synthase, catalyzes the reactions from CO2 to CO and from CO2 to a methyl group, and then to generate acetyl-CoA. (iii) The 3-hydroxypropionate bicycle is found in some green non-sulphur bacteria of the family Chloroflexaceae. In one complete turn of this bicycle, three molecules of bicarbonate are converted into one molecule of pyruvate. In addition, this bicycle provides the secondary benefit of useful intermediates for biosynthesis: acetyl-CoA, glyoxylate, and succinyl-CoA. (iv) The hydroxypropionate-hydroxybutyrate cycle is found in aerobic Crenarchaeota, Acidianus, Metallosphaera, and Sulfolobales. Some of the intermediates and the carboxylation reactions are the same as in the 3-hydroxypropionate bicycle. One complete turn of this cycle generates two molecules of acetyl-CoA, one of which is reutilized in the the cycle and the other is removed for cell material biosynthesis. (v) The dicarboxylate-hydroxybutyrate cycle was named after its intermediates: succinate (a kind of dicarboxylate) and hydroxybutyrate. This cycle has been found only in Ignicoccus hospitals, a strictly anaerobic hyperthermophilic archaea. Recent genome study suggests that this cycle may exist in Desulfurococcales (to which Ignicoccus belongs) and Thermoproteales (a taxon close to the origin of archaea). The first half of the cycle, from acetyl-CoA to succinate-CoA, corresponds to the reductive citric acid cycle and the latter half of the cycle, from succinate-CoA to two molecules of acetyl-CoA, corresponds to the hydroxypropionate-hydroxybutyrate cycle.

## Phosphate acetyltransferase-acetate kinase pathway, acetyl-CoA => acetate (module M00579, complete in this genome)
(1) Acetyl-CoA <=> Acetyl phosphate. Acetyl-CoA + Orthophosphate <=> CoA + Acetyl phosphate (R00230, EC 2.3.1.8). Catalysed by phosphate acetyltransferase: DHf2319_04265.
(2) Acetyl phosphate <=> Acetate. ATP + Acetate <=> ADP + Acetyl phosphate (R00315, EC 2.7.2.1). Catalysed by acetate kinase: DHf2319_02915.

## Reductive citrate cycle (Arnon-Buchanan cycle) (module M00173, partly present)
(1) Acetyl-CoA => Pyruvate. Reaction R01196 or R10866.
(2) Pyruvate => Phosphoenolpyruvate. ATP + Pyruvate + H2O <=> AMP + Phosphoenolpyruvate + Orthophosphate (R00199, EC 2.7.9.2). Catalysed by pyruvate, water dikinase: ppsA (DHf2319_07595).
(3) Phosphoenolpyruvate => Oxaloacetate. Orthophosphate + Oxaloacetate <=> H2O + Phosphoenolpyruvate + CO2 (R00345, EC 4.1.1.31). Catalysed by phosphoenolpyruvate carboxylase: ppc (DHf2319_03900).
(4) Oxaloacetate => (S)-Malate. (S)-Malate + NAD+ <=> Oxaloacetate + NADH + H+ (R00342, EC 1.1.1.37). Catalysed by malate dehydrogenase: DHf2319_09275.
(5) (S)-Malate <=> Fumarate. (S)-Malate <=> Fumarate + H2O (R01082, EC 4.2.1.2). Catalysed by fumarate hydratase, class I: DHf2319_10980; fumarate hydratase, class II: fumC (DHf2319_05180).
(6) Fumarate <=> Succinate. Quinone + Succinate <=> Hydroquinone + Fumarate (R02164, EC 1.3.5.1). Catalysed by succinate dehydrogenase flavoprotein subunit: DHf2319_09255; succinate dehydrogenase iron-sulfur subunit: DHf2319_09250; succinate dehydrogenase cytochrome b subunit: sdhC (DHf2319_09265); succinate dehydrogenase membrane anchor subunit: sdhD (DHf2319_09260).
(7) Succinate => Succinyl-CoA. ATP + Succinate + CoA <=> ADP + Orthophosphate + Succinyl-CoA (R00405, EC 6.2.1.5). Catalysed by succinyl-CoA synthetase alpha subunit: sucD (DHf2319_09775); succinyl-CoA synthetase beta subunit: sucC (DHf2319_09780).
(8) Succinyl-CoA => 2-Oxoglutarate. Reaction R01197.
(9) 2-Oxoglutarate => Isocitrate. Isocitrate + NADP+ <=> 2-Oxoglutarate + CO2 + NADPH + H+ (R00267, EC 1.1.1.42). Catalysed by isocitrate dehydrogenase: icd (DHf2319_05945), DHf2319_12680.
(10) Isocitrate => cis-Aconitate. Isocitrate <=> cis-Aconitate + H2O (R01900, EC 4.2.1.3). Catalysed by aconitate hydratase 2 / 2-methylisocitrate dehydratase: acnB (DHf2319_09305); aconitate hydratase A / 2-methylisocitrate dehydratase: acnA (DHf2319_09310).
(11) cis-Aconitate => Citrate. Citrate <=> cis-Aconitate + H2O (R01325, EC 4.2.1.3). Catalysed by aconitate hydratase 2 / 2-methylisocitrate dehydratase: acnB; aconitate hydratase A / 2-methylisocitrate dehydratase: acnA.
(12) Citrate => (3S)-Citryl-CoA. Reaction R01322.
(13) (3S)-Citryl-CoA => Oxaloacetate + Acetyl-CoA. Reaction R00354.

## Further reactions
  Acetyl-CoA => Malonyl-CoA. ATP + Acetyl-CoA + HCO3- <=> ADP + Orthophosphate + Malonyl-CoA (R00742, EC 6.4.1.2). Catalysed by acetyl-CoA carboxylase, biotin carboxylase subunit: accC (DHf2319_12180); acetyl-CoA carboxylase carboxyl transferase subunit alpha: DHf2319_04600; acetyl-CoA carboxylase carboxyl transferase subunit beta: DHf2319_08985; acetyl-CoA carboxylase biotin carboxyl carrier protein: DHf2319_12185.
  Acetoacetyl-CoA => Acetyl-CoA. 2 Acetyl-CoA <=> CoA + Acetoacetyl-CoA (R00238, EC 2.3.1.9). Catalysed by acetyl-CoA C-acetyltransferase: DHf2319_06465, DHf2319_07790, DHf2319_08625.
  10-Formyltetrahydrofolate => 5,10-Methenyltetrahydrofolate. 5,10-Methenyltetrahydrofolate + H2O <=> 10-Formyltetrahydrofolate + H+ (R01655, EC 3.5.4.9). Catalysed by methylenetetrahydrofolate dehydrogenase (NADP+) / methenyltetrahydrofolate cyclohydrolase: folD (DHf2319_06180).
  5,10-Methenyltetrahydrofolate => 5,10-Methylenetetrahydrofolate. 5,10-Methylenetetrahydrofolate + NADP+ <=> 5,10-Methenyltetrahydrofolate + NADPH (R01220, EC 1.5.1.5). Catalysed by methylenetetrahydrofolate dehydrogenase (NADP+) / methenyltetrahydrofolate cyclohydrolase: folD.
  5,10-Methylenetetrahydrofolate => 5-Methyltetrahydrofolate. 5-Methyltetrahydrofolate + NAD+ <=> 5,10-Methylenetetrahydrofolate + NADH + H+ (R07168, EC 1.5.1.54). Catalysed by methylenetetrahydrofolate reductase (NADH): metF (DHf2319_13015).
  Acetate => Acetyl-CoA. ATP + Acetate + CoA <=> AMP + Diphosphate + Acetyl-CoA (R00235, EC 6.2.1.1). Catalysed by acetyl-CoA synthetase: DHf2319_08690, acs (DHf2319_08770).

## Modules complete in this genome
  Phosphate acetyltransferase-acetate kinase pathway, acetyl-CoA => acetate (M00579)
